Allograft rejection - Felis catus (domestic cat)
KEGG pathway fca05330
Organism: Felis catus (domestic cat) (Eukaryotes > Animals > Mammals > Carnivora)
Genes are placed on KEGG's reference pathway by orthology. The organism may not use every step.
Class: Human Diseases > Immune disease

Allograft rejection is the consequence of the recipient's alloimmune response to nonself antigens expressed by donor tissues. After transplantation of organ allografts, there are two pathways of antigen presentation. In the direct pathway, recipient T cells react to intact allogeneic MHC molecules expressed on the surface of donor cells. This pathway would activate host CD4 or CD8 T cells. In contrast, donor MHC molecules (and all other proteins) shed from the graft can be taken up by host APCs and presented to recipient T cells in the context of self-MHC molecules - the indirect pathway. Such presentation activates predominantly CD4 T cells. A direct cytotoxic T-cell attack on graft cells can be made only by T cells that recognize the graft MHC molecules directly. Nontheless, T cells with indirect allospecificity can contribute to graft rejection by activating macrophages, which cause tissue injury and fibrosis, and are also likely to be important in the development of an alloantibody response to graft.

## Interactions and regulation (reference wiring, genes placed by orthology)
* Key: -> activation, -| inhibition, => induced expression, =| repressed expression, --- binding, -+- dissociation, ..> indirect effect, -/- lost interaction, ... state change.
* FLAI-K group (FLAI-K, FLA-I, 101080285 [MHC1], 101082822 [MHC1], 101094232 [MHC1], 101099296 [MHC1], 105260551 [MHC1], 123385326 [MHC1]) -> 111559549 [TRBV]
* CD80/CD86 -> CD28
* FASLG -> FAS
* DRA group (DRA, 101088734 [MHC2], 101090518 [MHC2], 101090771 [MHC2], 101098301 [MHC2], 111556169 [MHC2], 111556173 [MHC2], 111556176 [MHC2], 111558969 [MHC2], 111560441 [MHC2], 111560443 [MHC2]) -> 111559549 [TRBV]
* CD40LG -> CD40

## Genes
* PRF1 (100113473): perforin-1 precursor [K07818]
* GZMB (100127106): granzyme B(G,H) [K01353; EC 3.4.21.79]
* DRA (100169654): MHC class II antigen DRA precursor [K06752]
* 101080285: MHC class I antigen [K06751]
* 101082822: MHC class I antigen [K06751]
* CD40 (101085363): tumor necrosis factor receptor superfamily member 5 isoform X1 [K03160]
* 101088734: MHC class II antigen [K06752]
* DRA (101088996): HLA class II histocompatibility antigen, DR alpha chain-like precursor [K06752]
* 101090518: MHC class II antigen [K06752]
* 101090771: MHC class II antigen [K06752]
* 101094232: MHC class I antigen [K06751]
* FLAI-K (101095479): saoe class I histocompatibility antigen, A alpha chain-like precursor [K06751]
* 101098301: MHC class II antigen [K06752]
* 101099215: granzyme B-like [K01353; EC 3.4.21.79]
* 101099296: MHC class I antigen [K06751]
* 105260551: MHC class I antigen [K06751]
* 111556169: MHC class II antigen [K06752]
* 111556173: MHC class II antigen [K06752]
* 111556176: MHC class II antigen [K06752]
* 111558969: MHC class II antigen [K06752]
* 111559549: uncharacterized protein LOC111559549 [K10785]
* 111560441: MHC class II antigen [K06752]
* 111560443: MHC class II antigen [K06752]
* 123385326: MHC class I antigen [K06751]
* IL10 (493683): interleukin-10 precursor [K05443]
* CD86 (493704): T-lymphocyte activation antigen CD86 precursor [K05413]
* IL12A (493741): interleukin-12 subunit alpha precursor [K05406]
* TNF (493755): tumor necrosis factor precursor [K03156]
* CD80 (493786): T-lymphocyte activation antigen CD80 [K05412]
* CD28 (493802): T-cell-specific surface glycoprotein CD28 precursor [K06470]
* IL5 (493803): interleukin-5 precursor [K05428]
* CD40LG (493850): CD40 ligand [K03161]
* FAS (493881): tumor necrosis factor receptor superfamily member 6 precursor [K04390]
* FASLG (493945): tumor necrosis factor ligand superfamily member 6 [K04389]
* IFNG (493965): interferon gamma precursor [K04687]
* IL2 (751114): interleukin-2 precursor [K05429]
* IL4 (751514): interleukin-4 precursor [K05430]
* FLA-I (751822): MHC class I antigen precursor [K06751]
* IL12B (768273): interleukin-12 subunit beta precursor [K05425]

## Compounds on the reference map, across all species
Nitric oxide

## Diseases
* Allograft rejection (H00083)

## Related pathways
* Apoptosis; Cell adhesion molecules; Complement and coagulation cascades; Antigen processing and presentation; T cell receptor signaling pathway; B cell receptor signaling pathway

## References
* Arakelov A and Lakkis FG. The alloimmune response and effector mechanisms of allograft rejection. Semin Nephrol 20:95-102 (2000)
* Le Moine A et al. Multiple pathways to allograft rejection. Transplantation 73:1373-81 (2002) doi:10.1097/00007890-200205150-00001
* Trivedi HL. Immunobiology of rejection and adaptation. Transplant Proc 39:647-52 (2007) doi:10.1016/j.transproceed.2007.01.047
* Pietra BA. Transplantation immunology 2003: simplified approach. Pediatr Clin North Am 50:1233-59 (2003) doi:10.1016/S0031-3955(03)00119-6
* Oka T and Yoshimura N. Immunosuppression in organ transplantation. Jpn J Pharmacol 71:89-100 (1996) PMID:8835634
* Sayegh MH. Why do we reject a graft? Role of indirect allorecognition in graft rejection. Kidney Int 56:1967-79 (1999) doi:10.1046/j.1523-1755.1999.00751.x
* Benichou G. Direct and indirect antigen recognition: the pathways to allograft immune rejection. Front Biosci 4:D476-80 (1999) doi:10.2741/benichou
* Turvey SE and Wood KJ. Immunobiology of solid organ transplantation. Int Surg 84:279-90 (1999)
* Janeway CA et al. Immunobiology 6th edition Garland Science Publishing (2005)
* Game DS and Lechler RI. Pathways of allorecognition: implications for transplantation tolerance. Transpl Immunol 10:101-8 (2002) doi:10.1016/S0966-3274(02)00055-2
* Lechler RI et al. The complementary roles of deletion and regulation in transplantation tolerance. Nat Rev Immunol 3:147-58 (2003) doi:10.1038/nri1002
